# Multi-process regulation > calcium-dependent signalling > SnRK2-interacting calcium sensor activities > SRC2-clade calcium sensor

Organism: Avicennia marina
Source: MapMan bin assignment (PLAZA 5.0)

Genes assigned to this bin (3):
- MSTRG.28101
- MSTRG.28103
- MSTRG.28102

Identifier: 27.7.3.4
Parent bin: Multi-process regulation > calcium-dependent signalling > SnRK2-interacting calcium sensor activities
